Organism: Serilophus lunatus. Proteins placed by automatic annotation (unreviewed entries).

Member: diphthine--ammonia ligase (EC 6.3.1.14). Genes: Dph6 (SERLUN_R12442, A0A7L1CTS9)
  diphthine-[translation elongation factor 2] + NH4(+) + ATP = diphthamide-[translation elongation factor 2] + AMP + diphosphate + H(+) [RHEA:19753]
Member: 2-(3-amino-3-carboxypropyl)histidine synthase (EC 2.5.1.108). Genes: Dph1 (SERLUN_R08932, A0A7L1CY29)
  L-histidyl-[translation elongation factor 2] + S-adenosyl-L-methionine = 2-[(3S)-amino-3-carboxypropyl]-L-histidyl-[translation elongation factor 2] + S-methyl-5'-thioadenosine + H(+) [RHEA:36783]
Member: diphthine methyl ester synthase (EC 2.1.1.314). Genes: Dph5 (SERLUN_R14111, A0A7L1DI68)
  2-[(3S)-amino-3-carboxypropyl]-L-histidyl-[translation elongation factor 2] + 4 S-adenosyl-L-methionine = diphthine methyl ester-[translation elongation factor 2] + 4 S-adenosyl-L-homocysteine + 3 H(+) [RHEA:42652]
Other members. Genes: Dph2 (SERLUN_R13609, A0A7L1DD80)

Pathway: peptidyl-diphthamide biosynthesis (protein modification) in Serilophus lunatus.
